Organism: Mycobacterium novum. Proteins placed by automatic annotation (unreviewed entries).

Sub-pathway: S-adenosyl-L-methionine from L-methionine
Step 1 of 1: methionine adenosyltransferase (EC 2.5.1.6). Genes: metK (MNVM_37480, A0A7I7JS32)
  L-methionine + ATP + H2O = S-adenosyl-L-methionine + phosphate + diphosphate [RHEA:21080]

Pathway: S-adenosyl-L-methionine biosynthesis (amino-acid biosynthesis) in Mycobacterium novum.
